# SNARE interactions in vesicular transport - Plasmodium cynomolgi
KEGG pathway pcy04130
Organism: Plasmodium cynomolgi (Eukaryotes > Protists > Alveolates > Apicomplexans)
Projected from a reference pathway through KEGG orthologs, so not all of it need apply to this organism.
Class: Genetic Information Processing > Folding, sorting and degradation

[Interactions and regulation (reference wiring, genes placed by orthology)]
* PCYB_082100 [BET1] activates the complex of PCYB_082970 [SEC22] + PCYB_123070 [STX5]/PCYB_131880 [STX5].
* PCYB_082970 [SEC22] activates PCYB_142610 [SEC20].

[Genes]
* PCYB_041930: syntaxin [K08486]
* PCYB_146760: t-SNARE [K08489]
* PCYB_123070: syntaxin 5 [K08490]
* PCYB_131880: syntaxin 5 [K08490]
* PCYB_142610: Sec20-like protein [K08497]
* PCYB_082100: SNARE domain containing protein [K08504]
* PCYB_142960: hypothetical protein [K08509]
* PCYB_051460: hypothetical protein [K08515]
* PCYB_141270: vesicle-associated membrane protein 714 [K08515]
* PCYB_071840: prenylated protein [K08516]
* PCYB_123810: VAMP-like protein YKT62 [K08516]
* PCYB_082970: vesicle transport protein Sec22 [K08517]
